Pathway: Carbon fixation in photosynthetic organisms - Lactiplantibacillus argentoratensis
KEGG pathway larg00710
Organism: Lactiplantibacillus argentoratensis (Prokaryotes > Bacteria > Bacilli > Lactiplantibacillus)
The steps and any description are KEGG's general ones. This genome's genes are matched to them by orthology.
Class: Metabolism > Energy metabolism

Reductive pentose phosphate cycle (Calvin cycle) (module M00165, partly present)
Step 1: CO2 + D-Ribulose 1,5-bisphosphate => 3-Phospho-D-glycerate. Reaction R00024. No gene is listed for this step.
Step 2: 3-Phospho-D-glycerate => 3-Phospho-D-glyceroyl phosphate. ATP + 3-Phospho-D-glycerate <=> ADP + 3-Phospho-D-glyceroyl phosphate (R01512, EC 2.7.2.3). Catalysed by phosphoglycerate kinase: pgk (LPA65_03150).
Step 3: 3-Phospho-D-glyceroyl phosphate => D-Glyceraldehyde 3-phosphate. D-Glyceraldehyde 3-phosphate + Orthophosphate + NAD+ <=> 3-Phospho-D-glyceroyl phosphate + NADH + H+ (R01061, EC 1.2.1.12). Catalysed by glyceraldehyde 3-phosphate dehydrogenase (phosphorylating): gap (LPA65_03145).
Step 4: D-Glyceraldehyde 3-phosphate <=> Glycerone phosphate (R01015, EC 5.3.1.1). Catalysed by triosephosphate isomerase (TIM): LPA65_03155.
Step 5: D-Glyceraldehyde 3-phosphate + Glycerone phosphate => D-Fructose 1,6-bisphosphate. D-Fructose 1,6-bisphosphate <=> Glycerone phosphate + D-Glyceraldehyde 3-phosphate (R01068, EC 4.1.2.13). Catalysed by fructose-bisphosphate aldolase, class II: fba (LPA65_01440).
Step 6: D-Fructose 1,6-bisphosphate => D-Fructose 6-phosphate. Reaction R00762. No gene is listed for this step.
Step 7: D-Fructose 6-phosphate + D-Glyceraldehyde 3-phosphate <=> D-Erythrose 4-phosphate + D-Xylulose 5-phosphate (R01067, EC 2.2.1.1). Catalysed by transketolase: tkt (LPA65_04385), tkt (LPA65_15105).
Step 8: D-Erythrose 4-phosphate + Glycerone phosphate => Sedoheptulose 1,7-bisphosphate. Sedoheptulose 1,7-bisphosphate <=> Glycerone phosphate + D-Erythrose 4-phosphate (R01829, EC 4.1.2.13). Catalysed by fructose-bisphosphate aldolase, class II: fba.
Step 9: From the product of step 7: D-Erythrose 4-phosphate + D-Fructose 6-phosphate => Sedoheptulose 7-phosphate + D-Glyceraldehyde 3-phosphate. Sedoheptulose 7-phosphate + D-Glyceraldehyde 3-phosphate <=> D-Erythrose 4-phosphate + D-Fructose 6-phosphate (R08575, EC 2.2.1.2). Catalysed by transaldolase: fsa (LPA65_15110).
Step 10: From the product of step 8: Sedoheptulose 1,7-bisphosphate => Sedoheptulose 7-phosphate. Reaction R01845. No gene is listed for this step.
Step 11: Sedoheptulose 7-phosphate + D-Glyceraldehyde 3-phosphate <=> D-Ribose 5-phosphate + D-Xylulose 5-phosphate (R01641, EC 2.2.1.1). Catalysed by transketolase: tkt.
Step 12: D-Ribose 5-phosphate <=> D-Ribulose 5-phosphate (R01056, EC 5.3.1.6). Catalysed by ribose 5-phosphate isomerase A: rpiA (LPA65_01585), LPA65_02595.
Step 13: From the product of step 11: D-Xylulose 5-phosphate => D-Ribulose 5-phosphate. D-Ribulose 5-phosphate <=> D-Xylulose 5-phosphate (R01529, EC 5.1.3.1). Catalysed by ribulose-phosphate 3-epimerase: LPA65_06455.
Step 14: D-Ribulose 5-phosphate => D-Ribulose 1,5-bisphosphate. Reaction R01523. No gene is listed for this step.

Further reactions
* Oxaloacetate => Phosphoenolpyruvate. ATP + Oxaloacetate <=> ADP + Phosphoenolpyruvate + CO2 (R00341, EC 4.1.1.49). Catalysed by phosphoenolpyruvate carboxykinase (ATP): LPA65_14610.
